LPS core biosynthesis in Candidatus Symbiobacter mobilis CR

Class: Bacterial outer membrane biogenesis. Proteins placed by automatic annotation (unreviewed entries).

Member: lipid IVA 3-deoxy-D-manno-octulosonic acid transferase (EC 2.4.99.12). Genes: kdtA (Cenrod_0286, U5N580)
  lipid IVA (E. coli) + CMP-3-deoxy-beta-D-manno-octulosonate = alpha-Kdo-(2->6)-lipid IVA (E. coli) + CMP + H(+) [RHEA:28066]
